One subsystem of EMBL GEMs Paenibacillus swuensis DY6, a genome-scale metabolic model of Paenibacillus swuensis DY6: 3 reactions and 2 genes.
The model file names no subsystems; reactions are grouped by the subsystem or pathway that their identifiers have in BiGG, VMH, KEGG or MetaCyc, so a group may be only a fragment of its pathway.

- ATP + CoA + Hexadecanoate (n-C16:0) → AMP + Palmitoyl-CoA (n-C16:0CoA) + Diphosphate in the cytosol. Fatty acid  CoA ligase  hexadecanoate (EC 6.2.1.3), encoded by WP_068611173.1 or WP_082882307.1.
- ATP + CoA + Hexadecenoate (n-C16:1) → AMP + Hexadecenoyl-CoA (n-C16:1CoA) + Diphosphate in the cytosol. Fatty acid  CoA ligase  hexadecenoate, encoded by WP_068611173.1 or WP_082882307.1.
- ATP + CoA + Octadecenoate (n-C18:1) → AMP + Octadecenoyl-CoA (n-C18:1CoA) + Diphosphate in the cytosol. Fatty acid  CoA ligase  octadecenoate, encoded by WP_068611173.1 or WP_082882307.1.

Genes: WP_068611173.1, WP_082882307.1

Subsystem: Fatty acid activation